Pathway: Propanoate metabolism - Deinococcus rubellus
KEGG pathway drb00640
Organism: Deinococcus rubellus (Prokaryotes > Bacteria > Deinococcota > Deinococcus)
Derived from the reference map by orthology, which does not show that the pathway is active here.
Class: Metabolism > Carbohydrate metabolism

[Propanoyl-CoA metabolism, propanoyl-CoA => succinyl-CoA (module M00741, partly present)]
Step 1: Propanoyl-CoA => (S)-Methylmalonyl-CoA. Reaction R01859. No gene is listed for this step.
Step 2: (S)-Methylmalonyl-CoA <=> (R)-Methylmalonyl-CoA. (R)-Methylmalonyl-CoA <=> (S)-Methylmalonyl-CoA (R02765, EC 5.1.99.1). Catalysed by methylmalonyl-CoA/ethylmalonyl-CoA epimerase: N0D28_01490.
Step 3: (R)-Methylmalonyl-CoA <=> Succinyl-CoA (R00833, EC 5.4.99.2). Catalysed by methylmalonyl-CoA mutase: scpA (N0D28_11775).

[Further reactions]
- Oxaloacetate + Propanoyl-CoA <=> 2-Methylcitrate. 2-Methylcitrate + CoA <=> Propanoyl-CoA + Oxaloacetate + H2O (R00931, EC 2.3.3.5). Catalysed by 2-methylcitrate synthase: N0D28_04390.
- (Z)-But-2-ene-1,2,3-tricarboxylate <=> (2S,3R)-3-Hydroxybutane-1,2,3-tricarboxylate. (2S,3R)-3-Hydroxybutane-1,2,3-tricarboxylate <=> (Z)-But-2-ene-1,2,3-tricarboxylate + H2O (R04425, EC 4.2.1.99). Catalysed by aconitate hydratase A / 2-methylisocitrate dehydratase: acnA (N0D28_11310).
- Propanoyl-CoA <=> Propionyladenylate. Propionyladenylate + CoA <=> AMP + Propanoyl-CoA (R00926, EC 6.2.1.1). Catalysed by acetyl-CoA synthetase: N0D28_07345, acs (N0D28_10355).
- Propionyladenylate <=> Propanoate. ATP + Propanoate <=> Diphosphate + Propionyladenylate (R01354, EC 6.2.1.1). Catalysed by acetyl-CoA synthetase: N0D28_07345, acs.
- Propanoyl phosphate <=> Propanoyl-CoA. Propanoyl-CoA + Orthophosphate <=> Propanoyl phosphate + CoA (R00921, EC 2.3.1.8). Catalysed by phosphate acetyltransferase: pta (N0D28_10060).
- Enzyme N6-(dihydrolipoyl)lysine => Enzyme N6-(lipoyl)lysine. Enzyme N6-(dihydrolipoyl)lysine + NAD+ <=> Enzyme N6-(lipoyl)lysine + NADH + H+ (R07618, EC 1.8.1.4). Catalysed by dihydrolipoyl dehydrogenase: lpdA (N0D28_00310), lpdA (N0D28_04905).
- Propanoate <=> Propanoyl phosphate. ATP + Propanoate <=> ADP + Propanoyl phosphate (R01353, EC 2.7.2.1). Catalysed by acetate kinase: N0D28_09980.
- Propenoyl-CoA => Propanoyl-CoA. Propanoyl-CoA + NADP+ <=> Propenoyl-CoA + NADPH + H+ (R00919, EC 1.3.1.-). Catalysed by acrylyl-CoA reductase (NADPH): N0D28_05075.
- beta-Alanine <=> 3-Oxopropanoate. beta-Alanine + 2-Oxoglutarate <=> 3-Oxopropanoate + L-Glutamate (R00908, EC 2.6.1.19). Catalysed by 4-aminobutyrate aminotransferase: N0D28_10890.
- Acetyl-CoA => Malonyl-CoA. ATP + Acetyl-CoA + HCO3- <=> ADP + Orthophosphate + Malonyl-CoA (R00742, EC 6.4.1.2). Catalysed by acetyl-CoA carboxylase, biotin carboxylase subunit: accC (N0D28_10865); acetyl-CoA carboxylase carboxyl transferase subunit alpha: N0D28_01905; acetyl-CoA carboxylase carboxyl transferase subunit beta: accD (N0D28_01900); acetyl-CoA carboxylase biotin carboxyl carrier protein: accB (N0D28_10870).
- Succinate <=> Succinyl-CoA. ATP + Succinate + CoA <=> ADP + Orthophosphate + Succinyl-CoA (R00405, EC 6.2.1.5). Catalysed by succinyl-CoA synthetase alpha subunit: sucD (N0D28_11670); succinyl-CoA synthetase beta subunit: sucC (N0D28_11665).
- Glycerone phosphate => Methylglyoxal. Glycerone phosphate <=> Methylglyoxal + Orthophosphate (R01016, EC 4.2.3.3). Catalysed by methylglyoxal synthase: N0D28_06435.
